Pathway: Histidine metabolism - Coprinopsis cinerea (gray shag)
KEGG pathway cci00340
Organism: Coprinopsis cinerea (gray shag) (Eukaryotes > Fungi > Basidiomycetes > Agaricomycetes)
Genes are placed on KEGG's reference pathway by orthology. The organism may not use every step.
Class: Metabolism > Amino acid metabolism

Histidine biosynthesis, PRPP => histidine (module M00026, complete in this genome):
1) 5-Phospho-alpha-D-ribose 1-diphosphate <=> 1-(5-Phospho-D-ribosyl)-ATP. 1-(5-Phospho-D-ribosyl)-ATP + Diphosphate <=> ATP + 5-Phospho-alpha-D-ribose 1-diphosphate (R01071, EC 2.4.2.17). Catalysed by ATP phosphoribosyltransferase: CC1G_02901.
2) 1-(5-Phospho-D-ribosyl)-ATP => Phosphoribosyl-AMP. 1-(5-Phospho-D-ribosyl)-ATP + H2O <=> Phosphoribosyl-AMP + Diphosphate (R04035, EC 3.6.1.31). Catalysed by phosphoribosyl-ATP pyrophosphohydrolase / phosphoribosyl-AMP cyclohydrolase / histidinol dehydrogenase: CC1G_00367.
3) Phosphoribosyl-AMP => 5-(5-Phospho-D-ribosylaminoformimino)-1-(5-phosphoribosyl)-imidazole-4-carboxamide. Phosphoribosyl-AMP + H2O <=> 5-(5-Phospho-D-ribosylaminoformimino)-1-(5-phosphoribosyl)-imidazole-4-carboxamide (R04037, EC 3.5.4.19). Catalysed by phosphoribosyl-ATP pyrophosphohydrolase / phosphoribosyl-AMP cyclohydrolase / histidinol dehydrogenase: CC1G_00367.
4) 5-(5-Phospho-D-ribosylaminoformimino)-1-(5-phosphoribosyl)-imidazole-4-carboxamide <=> N-(5'-Phospho-D-1'-ribulosylformimino)-5-amino-1-(5''-phospho-D-ribosyl)-4-imidazolecarboxamide (R04640, EC 5.3.1.16). Catalysed by phosphoribosylformimino-5-aminoimidazole carboxamide ribotide isomerase: CC1G_00302.
5) N-(5'-Phospho-D-1'-ribulosylformimino)-5-amino-1-(5''-phospho-D-ribosyl)-4-imidazolecarboxamide => D-erythro-1-(Imidazol-4-yl)glycerol 3-phosphate. N-(5'-Phospho-D-1'-ribulosylformimino)-5-amino-1-(5''-phospho-D-ribosyl)-4-imidazolecarboxamide + L-Glutamine <=> D-erythro-1-(Imidazol-4-yl)glycerol 3-phosphate + 1-(5'-Phosphoribosyl)-5-amino-4-imidazolecarboxamide + L-Glutamate (R04558, EC 4.3.2.10). Catalysed by imidazole glycerol-phosphate synthase: CC1G_10536.
6) D-erythro-1-(Imidazol-4-yl)glycerol 3-phosphate => 3-(Imidazol-4-yl)-2-oxopropyl phosphate. D-erythro-1-(Imidazol-4-yl)glycerol 3-phosphate <=> 3-(Imidazol-4-yl)-2-oxopropyl phosphate + H2O (R03457, EC 4.2.1.19). Catalysed by imidazoleglycerol-phosphate dehydratase: CC1G_05103.
7) 3-(Imidazol-4-yl)-2-oxopropyl phosphate <=> L-Histidinol phosphate. L-Histidinol phosphate + 2-Oxoglutarate <=> 3-(Imidazol-4-yl)-2-oxopropyl phosphate + L-Glutamate (R03243, EC 2.6.1.9). Catalysed by histidinol-phosphate aminotransferase: CC1G_05314, CC1G_10890.
8) L-Histidinol phosphate => L-Histidinol. L-Histidinol phosphate + H2O <=> L-Histidinol + Orthophosphate (R03013, EC 3.1.3.15). Catalysed by histidinol-phosphatase (PHP family): CC1G_08686.
9) L-Histidinol => L-Histidinal. L-Histidinol + NAD+ <=> L-Histidinal + NADH + H+ (R03012, EC 1.1.1.23). Catalysed by phosphoribosyl-ATP pyrophosphohydrolase / phosphoribosyl-AMP cyclohydrolase / histidinol dehydrogenase: CC1G_00367.
10) L-Histidinal => L-Histidine. L-Histidinal + H2O + NAD+ <=> L-Histidine + NADH + H+ (R01163, EC 1.1.1.23). Catalysed by phosphoribosyl-ATP pyrophosphohydrolase / phosphoribosyl-AMP cyclohydrolase / histidinol dehydrogenase: CC1G_00367.

Ergothioneine biosynthesis, fungi, histidine => ergothioneine (module M01061, complete in this genome):
1) L-Histidine => Hercynine. L-Histidine + 3 S-Adenosyl-L-methionine + H+ <=> Hercynine + 3 S-Adenosyl-L-homocysteine (R01169, EC 2.1.1.44). Catalysed by L-histidine Nalpha-methyltransferase / hercynylcysteine S-oxide synthase: CC1G_02949.
2) Hercynine => S-(Hercyn-2-yl)-L-cysteine S-oxide. Hercynine + L-Cysteine + Oxygen <=> S-(Hercyn-2-yl)-L-cysteine S-oxide + H2O (R11014, EC 1.21.3.10). Catalysed by L-histidine Nalpha-methyltransferase / hercynylcysteine S-oxide synthase: CC1G_02949.
3) S-(Hercyn-2-yl)-L-cysteine S-oxide => Ergothioneine. S-(Hercyn-2-yl)-L-cysteine S-oxide + Reduced acceptor <=> Ergothioneine + Pyruvate + Ammonia + Acceptor (R11023, EC 4.4.1.36). Catalysed by hercynylcysteine S-oxide lyase: CC1G_05864, CC1G_10441.

Further reactions:
Imidazole-4-acetaldehyde => Imidazole-4-acetate. Imidazole-4-acetaldehyde + NAD+ + H2O <=> Imidazole-4-acetate + NADH + H+ (R04065, EC 1.2.1.3). Catalysed by aldehyde dehydrogenase (NAD+): CC1G_05987, CC1G_05826, CC1G_14615, CC1G_05802, CC1G_04119, CC1G_07703; aldehyde dehydrogenase family 7 member A1: CC1G_06909.
Carnosine => beta-Alanyl-N(pi)-methyl-L-histidine. S-Adenosyl-L-methionine + Carnosine <=> S-Adenosyl-L-homocysteine + beta-Alanyl-N(pi)-methyl-L-histidine (R02144, EC 2.1.1.22). Catalysed by carnosine N-methyltransferase: CC1G_07496.

Modules complete in this genome:
Histidine biosynthesis, PRPP => histidine (M00026)
Ergothioneine biosynthesis, fungi, histidine => ergothioneine (M01061)
